Gluconeogenesis in Lelliottia steviae LST-1

Genome GCF_015209785.1 (Gammaproteobacteria); 3 of 6 orthologous groups present.

- PckA, Phosphoenolpyruvate carboxykinase, ATP-dependent (COG1866; EC 4.1.1.49): INR88_RS14075 (WP_193987926.1, 512 aa)
  oxaloacetate + ATP = phosphoenolpyruvate + ADP + CO2
- Fbp, Fructose-1,6-bisphosphatase (COG0158; EC 3.1.3.11): INR88_RS12690 (WP_062568661.1, 322 aa)
  beta-D-fructose 1,6-bisphosphate + H2O = beta-D-fructose 6-phosphate + phosphate
- SuhB, Archaeal fructose-1,6-bisphosphatase (COG0483; EC 3.1.3.11): INR88_RS00745 (WP_062567236.1, 267 aa)
  beta-D-fructose 1,6-bisphosphate + H2O = beta-D-fructose 6-phosphate + phosphate
Not found in this genome: PpsA (COG0574), PckG (COG1274), FbpC (COG3855)
